Lipid metabolism > phytosterol biosynthesis
Actinidia chinensis, MapMan bin assignment (PLAZA 5.0)

Identifier: 5.5
Parent bin: Lipid metabolism
Child terms with annotated genes: Lipid metabolism > phytosterol biosynthesis > plant sterol pathway (15); Lipid metabolism > phytosterol biosynthesis > phytosterol C4-demethylation complex (9); Lipid metabolism > phytosterol biosynthesis > phytosterol glycosylation (4); Lipid metabolism > phytosterol biosynthesis > phytosterol esterification (6); Lipid metabolism > phytosterol biosynthesis > phytosterol homeostasis (2)

Lipid metabolism > phytosterol biosynthesis > plant sterol pathway (15):
- Actinidia18035
- Actinidia36333
- Actinidia21543
- Actinidia31125
- Actinidia22112
- Actinidia15836
- Actinidia25589
- Actinidia33989
- Actinidia09588
- Actinidia15894
- Actinidia15463
- Actinidia19407
- Actinidia00646
- Actinidia20531
- Actinidia04080

Lipid metabolism > phytosterol biosynthesis > phytosterol C4-demethylation complex (9):
Actinidia10245, Actinidia34430, Actinidia34580, Actinidia14471, Actinidia22090, Actinidia22091, Actinidia09349, Actinidia30563, Actinidia31410

Lipid metabolism > phytosterol biosynthesis > phytosterol glycosylation (4):
- Actinidia04760
- Actinidia30095
- Actinidia37579
- Actinidia38908

Lipid metabolism > phytosterol biosynthesis > phytosterol esterification (6):
Actinidia00111, Actinidia02314, Actinidia11882, Actinidia11884, Actinidia37536, Actinidia39269

Lipid metabolism > phytosterol biosynthesis > phytosterol homeostasis (2):
Actinidia19942, Actinidia36578
